Phytohormone action > signalling peptides > CRP (cysteine-rich-peptide) category
Lotus japonicus, MapMan bin assignment (MapMan store resource 543)

Identifier: 11.10.2
Parent bin: Phytohormone action > signalling peptides
Child terms with annotated genes: Phytohormone action > signalling peptides > CRP (cysteine-rich-peptide) category > GASA/GAST-peptide activity (14); Phytohormone action > signalling peptides > CRP (cysteine-rich-peptide) category > STIG1-peptide activity (7); Phytohormone action > signalling peptides > CRP (cysteine-rich-peptide) category > EPF/EPFL-peptide activity (17); Phytohormone action > signalling peptides > CRP (cysteine-rich-peptide) category > RALF/RALFL-peptide activity (25); Phytohormone action > signalling peptides > CRP (cysteine-rich-peptide) category > EC1-peptide activity (2)

Phytohormone action > signalling peptides > CRP (cysteine-rich-peptide) category > GASA/GAST-peptide activity (14):
- lotjagi4g1v0127600
- lotjagi2g1v0259600
- lotjagi5g1v0005900
- lotjagi1g1v0123000_lc
- lotjagi5g1v0279800_lc
- lotjagi4g1v0238000
- lotjagi1g1v0219700
- lotjagi1g1v0502700
- lotjagi5g1v0005800
- lotjagi5g1v0325200
- lotjagi1g1v0429000
- lotjagi1g1v0668500
- lotjagi1g1v0359600_lc
- lotjagi2g1v0250700

Phytohormone action > signalling peptides > CRP (cysteine-rich-peptide) category > STIG1-peptide activity (7):
- lotjagi1g1v0026800_lc
- lotjagi6g1v0155800
- lotjagi6g1v0155900
- lotjagi6g1v0160600
- lotjagi6g1v0291300
- lotjagi6g1v0291500
- lotjagi6g1v0291600

Phytohormone action > signalling peptides > CRP (cysteine-rich-peptide) category > EPF/EPFL-peptide activity (17):
lotjagi3g1v0036700, lotjagi3g1v0422500, lotjagi6g1v0092600, lotjagi4g1v0271900_lc, lotjagi5g1v0310800, lotjagi5g1v0045400, lotjagi1g1v0594100, lotjagi1g1v0107800, lotjagi3g1v0027200, lotjagi3g1v0442600, lotjagi3g1v0049900, lotjagi5g1v0308600, lotjagi2g1v0412700, lotjagi2g1v0460000, lotjagi4g1v0090900, lotjagi3g1v0008400, lotjagi6g1v0310800

Phytohormone action > signalling peptides > CRP (cysteine-rich-peptide) category > RALF/RALFL-peptide activity (25):
lotjagi1g1v0458500, lotjagi1g1v0515000_lc, lotjagi1g1v0766200, lotjagi1g1v0770800, lotjagi2g1v0123500, lotjagi2g1v0267700, lotjagi2g1v0366800, lotjagi2g1v0402200, lotjagi3g1v0062000, lotjagi3g1v0078000, lotjagi3g1v0278300, lotjagi3g1v0321800, lotjagi3g1v0332200, lotjagi3g1v0454200, lotjagi3g1v0454300, lotjagi3g1v0544300, lotjagi4g1v0057600, lotjagi4g1v0099300, lotjagi4g1v0251200, lotjagi4g1v0370600, lotjagi5g1v0211700, lotjagi5g1v0224600, lotjagi5g1v0296900, lotjagi6g1v0041000_lc, lotjagi6g1v0271100

Phytohormone action > signalling peptides > CRP (cysteine-rich-peptide) category > EC1-peptide activity (2):
lotjagi6g1v0161600 lotjagi5g1v0289600
